# Multi-process regulation > G-protein-dependent signalling > heterotrimeric G-protein complex > non-canonical component alpha (XLG)

Organism: Aegilops tauschii
Source: MapMan bin assignment (PLAZA 5.0)

Genes assigned to this bin (3):
- AET5Gv20183000
- AET6Gv20016600
- AET7Gv20073500

Identifier: 27.9.2.2
Parent bin: Multi-process regulation > G-protein-dependent signalling > heterotrimeric G-protein complex
